Organism: Cenchrus purpureus
Source: MapMan bin assignment (PLAZA 5.0)

Subgroup 1 (172):
GWHGAORA002340, GWHGAORA002576, GWHGAORA002577, GWHGAORA002616, GWHGAORA003306, GWHGAORA003327, GWHGAORA003328, GWHGAORA003329, GWHGAORA003330, GWHGAORA003664, GWHGAORA003920, GWHGAORA003946, GWHGAORA004399, GWHGAORA004432, GWHGAORA005664, GWHGAORA005665, GWHGAORA005667, GWHGAORA005668, GWHGAORA005669, GWHGAORA005671, GWHGAORA005917, GWHGAORA006468, GWHGAORA008126, GWHGAORA008127, GWHGAORA008437,
GWHGAORA008438, GWHGAORA008818, GWHGAORA009026, GWHGAORA009735, GWHGAORA010301, GWHGAORA010767, GWHGAORA010768, GWHGAORA010770, GWHGAORA010771, GWHGAORA010773, GWHGAORA011669, GWHGAORA011670, GWHGAORA011671, GWHGAORA011692, GWHGAORA011866, GWHGAORA012061, GWHGAORA012423, GWHGAORA012581, GWHGAORA014046, GWHGAORA014086, GWHGAORA014103, GWHGAORA014444, GWHGAORA014472, GWHGAORA015592, GWHGAORA016127,
GWHGAORA016253, GWHGAORA016254, GWHGAORA017273, GWHGAORA017405, GWHGAORA018906, GWHGAORA019050, GWHGAORA019070, GWHGAORA019581, GWHGAORA019702, GWHGAORA020047, GWHGAORA020615, GWHGAORA021539, GWHGAORA021590, GWHGAORA021603, GWHGAORA022639, GWHGAORA022727, GWHGAORA023279, GWHGAORA023655, GWHGAORA024902, GWHGAORA025423, GWHGAORA027356, GWHGAORA027427, GWHGAORA027974, GWHGAORA028506, GWHGAORA029293,
GWHGAORA029298, GWHGAORA030987, GWHGAORA031104, GWHGAORA031127, GWHGAORA031151, GWHGAORA031153, GWHGAORA031154, GWHGAORA031155, GWHGAORA031588, GWHGAORA031704, GWHGAORA031714, GWHGAORA032213, GWHGAORA032354, GWHGAORA032574, GWHGAORA032947, GWHGAORA033923, GWHGAORA033924, GWHGAORA034366, GWHGAORA034834, GWHGAORA036282, GWHGAORA036810, GWHGAORA037017, GWHGAORA037045, GWHGAORA037527, GWHGAORA037528,
GWHGAORA037560, GWHGAORA038267, GWHGAORA038291, GWHGAORA038292, GWHGAORA038293, GWHGAORA038605, GWHGAORA038623, GWHGAORA038852, GWHGAORA038858, GWHGAORA038883, GWHGAORA038988, GWHGAORA039160, GWHGAORA039464, GWHGAORA040283, GWHGAORA041038, GWHGAORA041075, GWHGAORA042071, GWHGAORA042355, GWHGAORA042356, GWHGAORA042357, GWHGAORA043100, GWHGAORA043102, GWHGAORA043103, GWHGAORA043104, GWHGAORA043105,
GWHGAORA043106, GWHGAORA043783, GWHGAORA044002, GWHGAORA044158, GWHGAORA044298, GWHGAORA044692, GWHGAORA044706, GWHGAORA044823, GWHGAORA045276, GWHGAORA045277, GWHGAORA045278, GWHGAORA045279, GWHGAORA045307, GWHGAORA045413, GWHGAORA047473, GWHGAORA047644, GWHGAORA049351, GWHGAORA049970, GWHGAORA050200, GWHGAORA050547, GWHGAORA050858, GWHGAORA050988, GWHGAORA050996, GWHGAORA051534, GWHGAORA051566,
GWHGAORA051709, GWHGAORA052439, GWHGAORA052647, GWHGAORA053537, GWHGAORA053648, GWHGAORA054679, GWHGAORA055784, GWHGAORA055862, GWHGAORA056384, GWHGAORA057175, GWHGAORA058571, GWHGAORA059127, GWHGAORA060347, GWHGAORA060880, GWHGAORA060945, GWHGAORA062907, GWHGAORA062918, GWHGAORA062991, GWHGAORA064680, GWHGAORA064988, GWHGAORA064989, GWHGAORA065465

Subgroup 2 (4):
GWHGAORA031607, GWHGAORA028434, GWHGAORA003599, GWHGAORA034007

MapMan bin: RNA biosynthesis > transcriptional regulation > WRKY transcription factor activity
Identifier: 15.5.22
Parent bin: RNA biosynthesis > transcriptional regulation
Child terms with annotated genes: RNA biosynthesis > transcriptional regulation > WRKY transcription factor activity > transcription factor (WRKY) (172); RNA biosynthesis > transcriptional regulation > WRKY transcription factor activity > WRKY-regulatory transcriptional co-factor (VQ) (4)
